MapMan bin: Protein translocation > chloroplast > inner envelope TIC translocation system > TIC-20 complex > component Tic100
Species: Arabidopsis thaliana
Database: MapMan bin assignment (PLAZA 5.0)
Identifier: 23.1.3.1.3
Parent bin: Protein translocation > chloroplast > inner envelope TIC translocation system > TIC-20 complex

Genes assigned to this bin (1):
- emb1211 (MORN (Membrane Occupation and Recognition Nexus) repeat-containing protein)
